Phytohormone action > signalling peptides > NCRP (non-cysteine-rich-peptide) category > IDL-peptide activity > IDA/IDL-peptide receptor (HAESA)
Trifolium pratense, MapMan bin assignment (PLAZA 5.0)

Identifier: 11.10.1.5.2
Parent bin: Phytohormone action > signalling peptides > NCRP (non-cysteine-rich-peptide) category > IDL-peptide activity

Genes assigned to this bin (1):
- TPR.G28862
